A KEGG organism pathway
Organism: Roseomonas marmotae (Prokaryotes > Bacteria > Alphaproteobacteria > Roseomonas)
Derived from the reference map by orthology, which does not show that the pathway is active here.
Only part of this genome's gene assignments is listed here.

## Reactions
* Chorismate => Anthranilate. Chorismate + L-Glutamine <=> Anthranilate + Pyruvate + L-Glutamate (R00986, EC 4.1.3.27). Catalysed by anthranilate synthase component I: trpE (IAI58_10435); anthranilate synthase component II: IAI58_10430.

The pathway described above: Phenazine biosynthesis - Roseomonas marmotae
KEGG pathway rmt00405
Class: Metabolism > Biosynthesis of other secondary metabolites
